A KEGG organism pathway
Organism: Microbulbifer variabilis (Prokaryotes > Bacteria > other Gammaproteobacteria > Microbulbifer)
The steps and any description are KEGG's general ones. This genome's genes are matched to them by orthology.
Only part of this genome's gene assignments is listed here.

Genes:
* rpoD (MJO52_02045): RNA polymerase primary sigma factor [K03086]
* MJO52_16130: RNA polymerase factor sigma-54 [K03092]

This pathway is Flagellar assembly - Microbulbifer variabilis.
KEGG pathway mvb02040
Class: Cellular Processes > Cell motility
